MapMan bin: Photosynthesis > photophosphorylation > cytochrome b6/f complex > apocytochrome b component PetB
Species: Setaria viridis
Database: MapMan bin assignment (PLAZA 5.0)
Identifier: 1.1.2.2
Parent bin: Photosynthesis > photophosphorylation > cytochrome b6/f complex

Genes assigned to this bin (1):
- Sevir.9G044645
